Clusters of the STRING functional association network
Organism: Oryctolagus cuniculus

Taste receptor type 2, and Mas-related G protein-coupled receptor family: G1TIP1_RABIT, G1U789_RABIT, LOC100349038, LOC100348034, OR3A1, C1orf216, MGRG2, LOC100349290, TAS2R13, ENSOCUP00000048650
Taste receptor type 2, and Mas-related G protein-coupled receptor family: G1TIP1_RABIT, G1U789_RABIT, LOC100349038, OR3A1, ENSOCUP00000048650
Taste receptor type 2, and Mas-related G protein-coupled receptor family: LOC100348034, C1orf216, MGRG2, LOC100349290, TAS2R13
Mixed, incl. ATP-dependent peptidase activity, and Clp ATPase, C-terminal: HSPA9, LONP2, HSPE1, HSPD1, HTRA1, GRPEL2, LOC100344662, G1TQ44_RABIT, G1U2E4_RABIT, CLPP, HSPA12A, CLPX, DNAJA3, CLPB
Serpentine type 7TM GPCR chemoreceptor Srsx, and Odorant binding: LOC100351882, OR4N5, LOC100343539, LOC100350959, OR5R1, OR4C46, OR52D1_1, G1SW12_RABIT, OR4D2, OR4P4, G1T1Q4_RABIT, G1T2S1_RABIT, LOC100340117, OR52B6, OR52D1_2, LOC100359120, G1T9E2_RABIT, LOC100358172, OLFR649, LOC100352681, LOC100345302, OR52K1, LOC100338549, LOC100341871, LOC100346082, OR8U1, LOC100343026, OR52B4, LOC100337789, LOC100353183, LOC100343279, LOC100354867, LOC100358032, LOC100341754, LOC100359325, GRK3, G1U2G8_RABIT, LOC100338296, OLR140, LOC100339699, LOC100350143, LOC100339449, LOC100337924, LOC100352173, LOC100352479, LOC100355426
Mixed, incl. Serpentine type 7TM GPCR chemoreceptor Srsx, and Beta-adrenergic receptor kinase activity: LOC100351882, LOC100343539, OR5R1, OR4C46, OR52D1_1, OR4P4, G1T2S1_RABIT, LOC100340117, OR52B6, OR52D1_2, LOC100359120, OLFR649, LOC100352681, LOC100345302, OR52K1, LOC100338549, LOC100341871, LOC100346082, OR8U1, LOC100343026, OR52B4, LOC100337789, LOC100353183, LOC100343279, LOC100354867, LOC100341754, LOC100359325, GRK3, G1U2G8_RABIT, LOC100338296, OLR140, LOC100339699, LOC100350143, LOC100339449, LOC100337924, LOC100352173, LOC100352479, LOC100355426
Mixed, incl. IkappaB kinase complex binding, and Mitochondrial unfolded protein response: HSPA9, HSPE1, HSPD1, LOC100344662, G1TQ44_RABIT, DNAJA3
Mixed, incl. Serpentine type 7TM GPCR chemoreceptor Srsx, and Beta-adrenergic receptor kinase activity: LOC100351882, LOC100343539, OR5R1, OR52D1_1, OR4P4, LOC100340117, OR52B6, OR52D1_2, OLFR649, LOC100352681, LOC100345302, OR52K1, LOC100338549, LOC100341871, LOC100346082, OR8U1, LOC100343026, OR52B4, LOC100337789, LOC100343279, LOC100354867, LOC100341754, LOC100359325, GRK3, G1U2G8_RABIT, LOC100338296, OLR140, LOC100339699, LOC100350143, LOC100339449, LOC100337924, LOC100352173, LOC100352479
Serpentine type 7TM GPCR chemoreceptor Srsx, and Beta-adrenergic receptor kinase activity: LOC100351882, LOC100343539, OR52D1_1, OR4P4, LOC100340117, OR52B6, OR52D1_2, OLFR649, LOC100352681, LOC100345302, LOC100338549, LOC100341871, LOC100346082, OR52B4, LOC100337789, LOC100354867, LOC100341754, LOC100359325, GRK3, G1U2G8_RABIT, LOC100338296, OLR140, LOC100350143, LOC100337924, LOC100352173, LOC100352479
Serpentine type 7TM GPCR chemoreceptor Srsx, and Beta-adrenergic receptor kinase activity: LOC100351882, OR52D1_1, OR4P4, LOC100340117, OR52B6, OR52D1_2, OLFR649, LOC100352681, LOC100345302, LOC100338549, LOC100346082, OR52B4, LOC100354867, LOC100359325, GRK3, G1U2G8_RABIT, OLR140, LOC100350143, LOC100337924, LOC100352173, LOC100352479
Mixed, incl. Beta-adrenergic receptor kinase activity, and Activation of SMO: LOC100351882, OR52D1_1, OR4P4, LOC100340117, OR52B6, OR52D1_2, GRK3, OLR140, LOC100350143, LOC100352479
Mixed, incl. Beta-adrenergic receptor kinase activity, and Activation of SMO: LOC100351882, OR4P4, LOC100340117, GRK3, LOC100352479
Serpentine type 7TM GPCR chemoreceptor Srsx, and Olfactory receptor activity: LOC100352681, LOC100345302, LOC100338549, LOC100346082, LOC100354867, G1U2G8_RABIT, LOC100352173
Odorant binding, and 7 transmembrane receptor (rhodopsin family): LOC100343539, LOC100341871, LOC100337789, LOC100341754, LOC100338296
Mixed, incl. Olfactory learning, and Platelet maturation: SLFN14, LOC100356551, PTRHD1, OR51G1, LOC100351379, OLR136, G1TP84_RABIT, LOC100351673, LOC100348292, C12H6orf89
Mixed, incl. Olfactory learning, and Platelet maturation: SLFN14, LOC100356551, PTRHD1, LOC100348292, C12H6orf89
Mixed, incl. Unblocking of NMDA receptors, glutamate binding and activation, and Neurexins and neuroligins: DLGAP4, SYNGAP1, LIN7A, GRM1, KCNH5, NCALD, HOMER1, DLG1, DLGAP3, MPP1, APBA1, HPCA, GRIN2B, DLGAP2, DLG3, MPP3, CAMK1, G1TP34_RABIT, GRIN2D, MPP6, GRIN2C, G1TY13_RABIT, TJAP1, LLGL2, GRIN3A, AGAP2, DLGAP1, NCS1, DLG2, CAMK2D, GRIN2A, APBA2, ENSOCUP00000038802, LIN7C, CABP7, ENSOCUP00000041279, ENSOCUP00000041847, MPP2, ENSOCUP00000043565, HOMER2, CASK, DLG4, ENSOCUP00000048545, CAMK2G, SHANK2
Mixed, incl. Unblocking of NMDA receptors, glutamate binding and activation, and L27 domain, C-terminal: LIN7A, KCNH5, NCALD, DLG1, MPP1, APBA1, HPCA, GRIN2B, DLG3, MPP3, CAMK1, G1TP34_RABIT, GRIN2D, MPP6, GRIN2C, TJAP1, LLGL2, GRIN3A, NCS1, DLG2, CAMK2D, GRIN2A, APBA2, ENSOCUP00000038802, LIN7C, CABP7, ENSOCUP00000041847, MPP2, CASK, DLG4, ENSOCUP00000048545, CAMK2G
Unblocking of NMDA receptors, glutamate binding and activation, and L27 domain, C-terminal: LIN7A, DLG1, MPP1, APBA1, GRIN2B, DLG3, MPP3, GRIN2D, MPP6, GRIN2C, TJAP1, LLGL2, GRIN3A, DLG2, CAMK2D, GRIN2A, APBA2, LIN7C, MPP2, CASK, DLG4, ENSOCUP00000048545, CAMK2G
NMDA glutamate receptor activity, and Disks large 1-like: DLG1, GRIN2B, DLG3, GRIN2D, GRIN2C, TJAP1, LLGL2, GRIN3A, DLG2, GRIN2A, DLG4, ENSOCUP00000048545
NMDA glutamate receptor activity: GRIN2B, GRIN2C, GRIN3A, GRIN2A, DLG4
Disks large 1-like, and Lethal(2) giant larvae protein: DLG1, DLG3, TJAP1, LLGL2, DLG2
Clp ATPase, C-terminal, and ATP-dependent peptidase activity: LONP2, G1U2E4_RABIT, CLPP, CLPX, CLPB
L27 domain, C-terminal, and Domain of unknown function (DUF4440): LIN7A, MPP1, APBA1, MPP3, MPP6, CAMK2D, APBA2, LIN7C, MPP2, CASK, CAMK2G
Protein lin-7, and L27 domain, C-terminal: LIN7A, APBA1, LIN7C, MPP2, CASK
Mixed, incl. Potassium channel, voltage-dependent, EAG, and EF hand: KCNH5, NCALD, G1TP34_RABIT, ENSOCUP00000038802, ENSOCUP00000041847
SAPAP family, and Maintenance of postsynaptic specialization structure: DLGAP4, SYNGAP1, DLGAP3, DLGAP2, G1TY13_RABIT, AGAP2, DLGAP1, ENSOCUP00000041279, ENSOCUP00000043565, SHANK2
Guanylate-kinase-associated protein (GKAP) protein, and Synaptic receptor adaptor activity: SYNGAP1, DLGAP3, DLGAP2, G1TY13_RABIT, SHANK2
Glutamate receptor activity, and Muscarinic acetylcholine receptors: GRIA3, GRM4, GRIK4, GRIK2, CBLN2, PICK1, GRIK3, GRM3, CNIH3, GRID2, GRM5, GRID1, GABRA6, GRM7, GRM2, GSG1L, GRIA2, PCP2, CHRM5, CHRM3, SHISA9, U3KPA1_RABIT, ENSOCUP00000030306, GRIK5, GRIK1, GRIA1, GRM8, GRIA4, ENSOCUP00000042054, SYNDIG1, CBLN1, TSPAN7
Glutamate receptor activity, and Muscarinic acetylcholine receptors: GRIA3, GRM4, GRIK4, GRIK2, PICK1, GRIK3, GRM3, CNIH3, GRM5, GRM7, GRM2, GSG1L, GRIA2, CHRM5, CHRM3, SHISA9, U3KPA1_RABIT, ENSOCUP00000030306, GRIK5, GRIK1, GRIA1, GRM8, GRIA4, ENSOCUP00000042054, SYNDIG1, TSPAN7
Adenylate cyclase-inhibiting G protein-coupled glutamate receptor signaling pathway, and Kainate selective glutamate receptor activity: GRM4, GRIK4, GRIK2, GRIK3, GRM3, GRM7, GRM2, U3KPA1_RABIT, ENSOCUP00000030306, GRIK5, GRIK1, GRM8
Kainate selective glutamate receptor activity: GRIK4, GRIK2, GRIK3, GRIK5, GRIK1
G protein-coupled glutamate receptor activity: GRM3, GRM7, GRM2, U3KPA1_RABIT, ENSOCUP00000030306
Mixed, incl. Activation of AMPA receptors, and Cornichon: GRIA3, PICK1, CNIH3, GSG1L, GRIA2, SHISA9, GRIA1, GRIA4, ENSOCUP00000042054, SYNDIG1, TSPAN7
Activation of AMPA receptors: GRIA3, CNIH3, GRIA2, GRIA1, GRIA4
Mixed, incl. Positive regulation of long-term synaptic depression, and GoLoco motif: CBLN2, GRID2, GRID1, GABRA6, PCP2, CBLN1
Mixed, incl. Serotonin Neurotransmitter Release Cycle, and Regulation of calcium ion-dependent exocytosis: RAB3B, STXBP3, CPLX4, SYT10, G1SRN7_RABIT, SYT4, STX1B, SLC18A2, SLC17A7, RIMS3, SYN2, SYNDIG1L, SLC17A6, STX1A, G1TET4_RABIT, PPFIA1, SYT7, CHAT, RAB3D, SYN1, PPFIA4, SMCO2, PPFIBP2, CPLX2, SLC18A3, RPH3A, SYT6, PTPRA, CPLX3, REP15, SYT1, SYT2, G1U9P4_RABIT, PHLDB2, SLC32A1, ENSOCUP00000027300, SYT12, UNC13C, RAB3C, SNAP25, PTPRE, ERC2, SLC17A8, ERC1, PPFIA2, ENSOCUP00000037716, ENSOCUP00000037776, SLC18A1, SYT2-2, SYN3, RIMBP2, ENSOCUP00000045673, RIMS2, UNC13B, PPFIBP1, KAZN
Serotonin Neurotransmitter Release Cycle, and Regulation of calcium ion-dependent exocytosis: RAB3B, STXBP3, CPLX4, SYT10, G1SRN7_RABIT, SYT4, STX1B, SLC18A2, SLC17A7, RIMS3, SYN2, SYNDIG1L, SLC17A6, STX1A, G1TET4_RABIT, SYT7, CHAT, RAB3D, SYN1, PPFIA4, CPLX2, SLC18A3, RPH3A, SYT6, CPLX3, SYT1, SYT2, SLC32A1, SYT12, UNC13C, RAB3C, SNAP25, ERC2, SLC17A8, ENSOCUP00000037776, SLC18A1, SYT2-2, SYN3, RIMBP2, RIMS2, UNC13B
Serotonin Neurotransmitter Release Cycle, and Neurotransmitter loading into synaptic vesicle: RAB3B, STXBP3, G1SRN7_RABIT, SYT4, STX1B, SLC18A2, SLC17A7, RIMS3, SYN2, SLC17A6, STX1A, G1TET4_RABIT, SYT7, CHAT, RAB3D, SYN1, PPFIA4, CPLX2, SLC18A3, RPH3A, SYT1, SYT2, SLC32A1, UNC13C, RAB3C, SNAP25, ERC2, SLC17A8, ENSOCUP00000037776, SLC18A1, SYT2-2, SYN3, RIMBP2, RIMS2, UNC13B
Serotonin Neurotransmitter Release Cycle, and Synaptotagmin: RAB3B, STXBP3, G1SRN7_RABIT, SYT4, STX1B, RIMS3, SYN2, STX1A, G1TET4_RABIT, SYT7, RAB3D, SYN1, PPFIA4, CPLX2, RPH3A, SYT1, SYT2, UNC13C, RAB3C, SNAP25, ERC2, ENSOCUP00000037776, SYT2-2, SYN3, RIMBP2, RIMS2, UNC13B
